Clusters of the STRING functional association network
Organism: Enterococcus gallinarum

Flavodoxin, and AhpD-like: AMG50764.1, AMG50765.1, AMG50766.1, AMG50767.1, AMG50768.1
glutaminyl-tRNA synthase (glutamine-hydrolyzing) activity, and UvrD-like DNA helicase, C-terminal: asnC, gatB, gatA, gatC, ligA, pcrA
Mixed, incl. Aldo/keto reductase family, and HIT domain: AMG48439.1, AMG48985.1, AMG49256.1, AMG49257.1, AMG49928.1, AMG50876.1, AMG51055.1, AMG51056.1, AMG51057.1, AMG51058.1, AMG51059.1, AMG51351.1
Aldo/keto reductase family, and NADH:flavin oxidoreductase / NADH oxidase family: AMG48439.1, AMG48985.1, AMG49928.1, AMG50876.1, AMG51351.1
Mixed, incl. HIT domain, and NAD(P)-binding domain: AMG51055.1, AMG51056.1, AMG51057.1, AMG51058.1, AMG51059.1
MerR transcriptional regulator, and Short-chain dehydrogenase/reductase, conserved site: AMG51399.1, AMG48950.1, AMG48951.1, AMG48952.1, AMG49734.1, AMG49856.1
Mostly uncharacterized, incl. Helix_turn_helix multiple antibiotic resistance protein, and ABC-type glycine betaine transport system, substrate-binding domain: AMG48379.1, AMG48380.1, AMG48381.1, AMG48383.1, AMG48634.1, AMG48701.1, AMG48919.1, AMG48920.1, AMG48921.1, AMG51412.1, AMG48922.1, AMG48923.1, AMG49122.1, AMG49154.1, AMG49208.1, AMG49209.1, AMG49249.1, AMG49378.1, AMG49379.1, AMG49613.1, AMG49614.1, AMG49615.1, AMG49616.1, AMG49658.1, AMG49766.1, AMG49767.1, AMG49768.1, AMG49769.1, AMG50006.1, AL523_10620, AMG50298.1, AMG50302.1, AMG50425.1, AMG50681.1, AMG50794.1, AMG50795.1, AMG51019.1, AMG51025.1, AMG51026.1, AMG51088.1, AMG51089.1, AMG51497.1, AMG51090.1, AMG51211.1, AMG51212.1, AMG51213.1, AMG51214.1, AMG51234.1, AMG51235.1, AMG51347.1, AMG51348.1, AL523_17090
Mostly uncharacterized, incl. Peroxidase activity, and Helix_turn_helix multiple antibiotic resistance protein: AMG48701.1, AMG48919.1, AMG48920.1, AMG48921.1, AMG51412.1, AMG48922.1, AMG48923.1, AMG49122.1, AMG49154.1, AMG49249.1, AMG49378.1, AMG49379.1, AMG49658.1, AMG49766.1, AMG49767.1, AMG49768.1, AMG49769.1, AMG50006.1, AL523_10620, AMG50298.1, AMG50302.1, AMG50425.1, AMG50681.1, AMG51019.1, AMG51025.1, AMG51026.1, AMG51088.1, AMG51089.1, AMG51497.1, AMG51090.1, AMG51211.1, AMG51212.1, AMG51213.1, AMG51214.1, AMG51234.1, AMG51235.1, AMG51347.1, AMG51348.1, AL523_17090
Mostly uncharacterized, incl. Peroxidase activity, and Helix_turn_helix multiple antibiotic resistance protein: AMG48701.1, AMG48919.1, AMG48920.1, AMG48921.1, AMG51412.1, AMG48922.1, AMG48923.1, AMG49122.1, AMG49154.1, AMG49249.1, AMG49378.1, AMG49379.1, AMG49658.1, AMG50006.1, AL523_10620, AMG50298.1, AMG50302.1, AMG50425.1, AMG50681.1, AMG51019.1, AMG51025.1, AMG51026.1, AMG51088.1, AMG51089.1, AMG51497.1, AMG51090.1, AMG51211.1, AMG51212.1, AMG51213.1, AMG51214.1, AMG51347.1, AMG51348.1, AL523_17090
Mixed, incl. Peroxidase activity, and Glycosyl transferase family 8: AMG48701.1, AMG48919.1, AMG48920.1, AMG48921.1, AMG51412.1, AMG48922.1, AMG48923.1, AMG49122.1, AMG49154.1, AMG49249.1, AMG49378.1, AMG49379.1, AMG49658.1, AMG50006.1, AL523_10620, AMG50681.1, AMG51019.1, AMG51088.1, AMG51089.1, AMG51497.1, AMG51090.1, AMG51347.1, AMG51348.1, AL523_17090
Mixed, incl. Peroxidase activity, and Transglycosylase-associated protein: AMG48701.1, AMG49122.1, AMG49154.1, AMG49249.1, AMG49378.1, AMG49379.1, AMG49658.1, AMG50006.1, AL523_10620, AMG50681.1, AMG51019.1, AMG51088.1, AMG51089.1, AMG51497.1, AMG51090.1, AMG51347.1, AMG51348.1, AL523_17090
Mixed, incl. Transglycosylase-associated protein, and Peroxidase activity: AMG48701.1, AMG49122.1, AMG49154.1, AMG49249.1, AMG49658.1, AMG50006.1, AL523_10620, AMG50681.1, AMG51019.1, AMG51347.1, AMG51348.1, AL523_17090
Mixed, incl. Transglycosylase-associated protein, and Deglycase PfpI: AMG49122.1, AMG49249.1, AMG50006.1, AMG51019.1, AMG51347.1, AMG51348.1
Mixed, incl. NADPH-dependent FMN reductase-like, and Glycosyl transferase family 8: AMG48919.1, AMG48920.1, AMG48921.1, AMG51412.1, AMG48922.1, AMG48923.1
Mixed, incl. ATP-dependent activity, acting on RNA, and Peptidyl-proline modification: rnr, AMG48363.1, rho, pnp, cshA, AMG48880.1, rny, AMG49761.1, AMG50160.1, rph, AMG50639.1, cshB, engB
Mixed, incl. Quorum sensing, and Deglycase PfpI: AMG50425.1, AMG51211.1, AMG51212.1, AMG51213.1, AMG51214.1
Mixed, incl. 3 exoribonuclease family, domain 2, and ATP-dependent activity, acting on RNA: rnr, AMG48363.1, rho, pnp, rny, rph, cshB
Mixed, incl. FeS cluster biogenesis, and UspA: AMG49766.1, AMG49767.1, AMG49768.1, AMG49769.1, AMG51234.1, AMG51235.1
Mixed, incl. ABC-type glycine betaine transport system, substrate-binding domain, and Glycine betaine transport ATP-binding subunit: AMG48379.1, AMG48380.1, AMG48381.1, AMG48383.1, AMG48634.1, AMG49208.1, AMG49209.1, AMG49613.1, AMG49614.1, AMG49615.1, AMG49616.1, AMG50794.1, AMG50795.1
Mixed, incl. ABC-type glycine betaine transport system, substrate-binding domain, and Glycine betaine transport ATP-binding subunit: AMG49613.1, AMG49614.1, AMG49615.1, AMG49616.1, AMG50794.1, AMG50795.1
Mixed, incl. WxL domain, and Domain of unknown function DUF3324, C-terminal: AMG48974.1, AMG48976.1, AMG48993.1, AMG48994.1, AMG48995.1, AMG49072.1, AMG49073.1, AMG49331.1, AMG51438.1, AMG49515.1, AMG49516.1, AMG49517.1, AMG49518.1, AMG49519.1, AMG51439.1, AMG49520.1, AMG49521.1, AMG49705.1, AMG49712.1, AL523_08045, AMG49728.1, AMG49729.1, AMG49730.1, lepB, AMG49732.1, AMG49733.1, AMG49740.1, AL523_08145, AMG49745.1, AMG49746.1, AMG49851.1, AMG49872.1, AMG49873.1, AMG51450.1, AMG49874.1, AMG49875.1, AMG49876.1, AMG50061.1, AMG50258.1, AMG50352.1, AMG51486.1, AMG50662.1, AMG50664.1, AL523_14375, AMG50982.1, AL523_15980, AMG51151.1, AMG51158.1, AMG51179.1, AMG51317.1, AMG51318.1
Mixed, incl. WxL domain, and Domain of unknown function DUF3324, C-terminal: AMG48974.1, AMG48976.1, AMG48993.1, AMG48994.1, AMG48995.1, AMG49072.1, AMG49073.1, AMG49331.1, AMG51438.1, AMG49515.1, AMG49516.1, AMG49517.1, AMG49518.1, AMG49519.1, AMG51439.1, AMG49520.1, AMG49521.1, AMG49705.1, AMG49712.1, AMG49740.1, AL523_08145, AMG49745.1, AMG49746.1, AMG49851.1, AMG49872.1, AMG49873.1, AMG51450.1, AMG49874.1, AMG49875.1, AMG49876.1, AMG50061.1, AMG50258.1, AMG50352.1, AMG51486.1, AMG50662.1, AMG50664.1, AL523_14375, AMG50982.1, AL523_15980, AMG51151.1, AMG51158.1, AMG51179.1, AMG51317.1, AMG51318.1
Mixed, incl. WxL domain, and Domain of unknown function DUF3324, C-terminal: AMG48974.1, AMG48976.1, AMG48993.1, AMG48994.1, AMG48995.1, AMG49331.1, AMG51438.1, AMG49515.1, AMG49516.1, AMG49517.1, AMG49518.1, AMG49519.1, AMG51439.1, AMG49520.1, AMG49521.1, AMG49705.1, AMG49712.1, AL523_08145, AMG49745.1, AMG49746.1, AMG49851.1, AMG49872.1, AMG49873.1, AMG51450.1, AMG49874.1, AMG49875.1, AMG49876.1, AMG50258.1, AMG50352.1, AMG51486.1, AMG50662.1, AMG50664.1, AL523_14375, AMG50982.1, AL523_15980, AMG51151.1, AMG51158.1, AMG51317.1
Mixed, incl. WxL domain, and Ig-like domain, bacterial type: AMG48974.1, AMG48976.1, AMG48993.1, AMG48994.1, AMG48995.1, AMG49331.1, AMG49705.1, AMG49712.1, AL523_08145, AMG49745.1, AMG49746.1, AMG49851.1, AMG49872.1, AMG49873.1, AMG51450.1, AMG49874.1, AMG49875.1, AMG49876.1, AMG50258.1, AMG50352.1, AMG51486.1, AMG50662.1, AMG50664.1, AL523_14375, AMG50982.1, AL523_15980, AMG51151.1, AMG51158.1, AMG51317.1
WxL domain, and Domain of unknown function DUF3324, C-terminal: AMG48976.1, AMG48993.1, AMG48994.1, AMG48995.1, AMG49331.1, AMG49705.1, AL523_08145, AMG49745.1, AMG49872.1, AMG49873.1, AMG51450.1, AMG49874.1, AMG50258.1, AMG50352.1, AMG51486.1, AMG50662.1, AL523_15980, AMG51151.1, AMG51317.1
WxL domain, and Domain of unknown function DUF3324, C-terminal: AMG48993.1, AMG48994.1, AMG48995.1, AMG49705.1, AL523_08145, AMG49745.1, AMG50258.1, AMG50352.1, AMG51486.1, AMG50662.1, AMG51151.1
Putative pectate lyase-like adhesive domain, and Domain of unknown function DUF3324, C-terminal: AL523_08145, AMG49745.1, AMG50258.1, AMG51486.1, AMG50662.1, AMG51151.1
Mixed, incl. Protein of unknown function DUF285, and Porin activity: AMG48993.1, AMG48994.1, AMG48995.1, AMG49705.1, AMG50352.1
Putative pectate lyase-like adhesive domain, and CAAX-box protein processing: AMG49712.1, AMG49746.1, AMG49875.1, AMG50664.1, AMG51158.1
Mixed, incl. Sortase A, and Extracellular matrix structural constituent: AMG49517.1, AMG49518.1, AMG49519.1, AMG51439.1, AMG49520.1, AMG49521.1
Mixed, incl. Peptidyl-proline modification, and RNA helicase activity: cshA, AMG48880.1, AMG49761.1, AMG50160.1, AMG50639.1, engB
Mixed, incl. Peptidase S24-like, and Putative pectate lyase-like adhesive domain: AL523_08045, AMG49728.1, AMG49729.1, AMG49730.1, lepB
Mostly uncharacterized, incl. DJ-1/PfpI family, and Sigma-70, region 4: AMG49019.1, AMG51420.1, AMG49020.1, AMG49021.1, AMG49022.1, AMG49023.1, AMG49024.1, AMG49025.1, AMG49026.1, AMG49027.1, AMG49028.1, AMG49029.1
Mixed, incl. MucBP domain, and Extracellular matrix structural constituent: AMG49021.1, AMG49022.1, AMG49023.1, AMG49024.1, AMG49025.1
Mostly uncharacterized, incl. Dihydrofolate reductase, and Undecaprenyl-diphosphatase activity: AMG48397.1, AMG51433.1, AMG50007.1, AMG50008.1, AMG50009.1, AMG50010.1, AMG50011.1, AMG50229.1, AMG50722.1, AMG50723.1, AMG51094.1, AMG51095.1, AMG51096.1
Mixed, incl. Undecaprenyl-diphosphatase activity, and YxeA-like superfamily: AMG48397.1, AMG51433.1, AMG50229.1, AMG50722.1, AMG50723.1
Mixed, incl. Dihydrofolate reductase, and Alkylbase DNA N-glycosylase activity: AMG50007.1, AMG50008.1, AMG50009.1, AMG50010.1, AMG50011.1
Mixed, incl. Oligopeptidase F, and Cyclic nucleotide-binding domain: AMG48918.1, AMG49368.1, AMG50808.1, AMG51311.1, AMG51312.1
Mixed, incl. YjbR, and AAA domain: AMG48493.1, AMG50123.1, AL523_12525, AMG50518.1, AMG50519.1, AMG50520.1
Mixed, incl. MacB, ATP-binding domain, and ABC3 transporter permease protein domain: AMG48476.1, AMG48477.1, AMG48635.1, mvk, mvaD, AMG48705.1, fni, AMG48765.1, AMG48766.1, AMG48833.1, AMG48834.1, AMG51408.1, AMG48843.1, AMG48844.1, AMG48845.1, AMG49140.1, AMG49141.1, AMG49142.1, AMG49885.1, AMG49886.1, AMG49887.1, AMG50083.1, AL523_10115, AMG50392.1, AMG50393.1, AMG51065.1, AMG51066.1, AMG51067.1, AMG51068.1, AMG51496.1, AMG51069.1, AMG51111.1, AMG51112.1, AMG51113.1, AMG51114.1, AMG51115.1
